GMP biosynthesis in Pedobacter kyungheensis

Class: Purine metabolism. Proteins placed by automatic annotation (unreviewed entries).

Sub-pathway: GMP from XMP (L-Gln route)
Step 1 of 1: GMP synthase (glutamine-hydrolyzing) (EC 6.3.5.2). Genes: guaA (OC25_14995, A0A0C1FJA5)
  XMP + L-glutamine + ATP + H2O = GMP + L-glutamate + AMP + diphosphate + 2 H(+) [RHEA:11680]
